Pathway: Protein processing in endoplasmic reticulum - Thunnus thynnus (Atlantic bluefin tuna)
KEGG pathway tty04141
Organism: Thunnus thynnus (Atlantic bluefin tuna) (Eukaryotes > Animals > Fishes > other Teleostei)
The steps and any description are KEGG's general ones. This genome's genes are matched to them by orthology.
Class: Genetic Information Processing > Folding, sorting and degradation

Interactions and regulation (reference wiring, genes placed by orthology)
* sec13/sec31a/sec31b binds sec23b group (sec23b, sec23a, sec24c, sec24d, sec24b, sec24a, si:dkey-13n15.2) and sar1aa/sar1b/sar1ab.
* preb activates sar1aa/sar1b/sar1ab.
* ero1a activates p4hb group (p4hb, pdia4, pdia6, txndc5).
* bcap31 binds the complex of ssr1 group (ssr1, ssr2, ssr3, ssr4, 137181751 [SSR1]) + sec61a1a group (sec61a1a, sec61b, sec61g, 137181957 [SEC61A]).
* svip inhibits ubxn1 group (ubxn1, ubxn4, ubxn6, nsfl1c) and nploc4.
* svip binds vcp/zgc:136908.
* ubxn1 group binds vcp/zgc:136908.
* nploc4 binds vcp/zgc:136908 and ufd1l.
* eif2ak3 activates eif2s1b by phosphorylation.
* eif2ak3 activates nfe2/nfe2l2a.
* eif2s1b activates atf4b/atf4a.
* atf4b/atf4a activates ddit3.
* ddit3 inhibits bcl2b.
* nfe2/nfe2l2a activates ddit3.
* wfs1a/wfs1b inhibits atf6/atf6b.
* atf6/atf6b activates ddit3.
* ern2/ern1 activates 137170614 [TRAF2]/137191330 [TRAF2] and xbp1.
* 137170614 [TRAF2]/137191330 [TRAF2] activates map3k5/si:ch211-1i11.3.
* map3k5/si:ch211-1i11.3 activates map2k7.
* map2k7 activates mapk10 group (mapk10, mapk8b, mapk9, mapk8a).
* xbp1 activates ddit3.
* bcl2b inhibits 137167900 [BAX]/zgc:153993/137201011 [BAX].
* 137167900 [BAX]/zgc:153993/137201011 [BAX] activates capn1 group (capn1, capn1b, capn8, 137196848 [CAPN1], 137199879 [CAPN1]).

Genes
* ost4 (137168995): dolichyl-diphosphooligosaccharide---protein glycosyltransferase subunit 4 [K00730]
* mogs (137179819): mannosyl-oligosaccharide glucosidase [K01228; EC 3.2.1.106]
* man1a1 (137169838): (RefSeq) mannosyl-oligosaccharide 1,2-alpha-mannosidase IA [K01230; EC 3.2.1.113]
* 137191070: mannosyl-oligosaccharide 1,2-alpha-mannosidase IA isoform X1 [K01230; EC 3.2.1.113]
* man1a2 (137193101): (RefSeq) mannosyl-oligosaccharide 1,2-alpha-mannosidase IB isoform X1 [K01230; EC 3.2.1.113]
* capn1 (137175096): calpain-1 [K01367; EC 3.4.22.52]
* capn1b (137180445): calpain-1 [K01367; EC 3.4.22.52]
* 137196848: calpain-1 [K01367; EC 3.4.22.52]
* 137199879: calpain-1 [K01367; EC 3.4.22.52]
* 137167900: apoptosis regulator BAX [K02159]
* zgc:153993 (137187822): apoptosis regulator BAX [K02159]
* 137201011: apoptosis regulator BAX [K02159]
* bcl2b (137194235): apoptosis regulator Bcl-2 [K02161]
* skp1 (137195895): (RefSeq) S-phase kinase-associated protein 1 [K03094]
* 137170614: TNF receptor-associated factor 2-like [K03173; EC 2.3.2.27]
* 137191330: TNF receptor-associated factor 2-like isoform X1 [K03173; EC 2.3.2.27]
* eif2s1b (137169656): (RefSeq) eukaryotic translation initiation factor 2 subunit 1b [K03237]
* 137167927: heat shock 70 kDa protein 1 [K03283]
* hspa1b (137184400): (RefSeq) heat shock 70 kDa protein-like [K03283]
* hspa8b (137186233): (RefSeq) heat shock protein family A (Hsp70) member 8b [K03283]
* hsc70 (137191616): (RefSeq) heat shock cognate 71 kDa protein [K03283]
* 137195142: heat shock cognate 71 kDa protein [K03283]
* 137200945: heat shock 70 kDa protein 1-like [K03283]
* 137173598: cullin 1 [K03347]
* capn8 (137180448): calpain-8 [K03853; EC 3.4.22.53]
* rbx1 (137201057): E3 ubiquitin-protein ligase RBX1 [K03868; EC 2.3.2.32]
* hsp90aa1.2 (137169382): (RefSeq) heat shock protein 90, alpha (cytosolic), class A member 1, tandem duplicate 2 [K04079]
* hsp90aa1.1 (137169383): (RefSeq) heat shock protein HSP 90-alpha 1 [K04079]
* hsp90ab1 (137169653): (RefSeq) heat shock protein HSP 90-beta isoform X1 [K04079]
* atf4b (137168272): cyclic AMP-dependent transcription factor ATF-4 [K04374]
* atf4a (137180124): cyclic AMP-dependent transcription factor ATF-4 [K04374]
* map3k5 (137169215): mitogen-activated protein kinase kinase kinase 5 [K04426; EC 2.7.11.25]
* si:ch211-1i11.3 (137191091): mitogen-activated protein kinase kinase kinase 5 [K04426; EC 2.7.11.25]
* map2k7 (137175071): mitogen-activated protein kinase kinase 7 [K04431; EC 2.7.12.2]
* mapk10 (137171197): mitogen-activated protein kinase 8/9/10 (c-Jun N-terminal kinase) [K04440; EC 2.7.11.24]
* mapk8b (137172471): mitogen-activated protein kinase 8/9/10 (c-Jun N-terminal kinase) [K04440; EC 2.7.11.24]
* mapk9 (137189300): mitogen-activated protein kinase 8/9/10 (c-Jun N-terminal kinase) [K04440; EC 2.7.11.24]
* mapk8a (137196989): mitogen-activated protein kinase 8/9/10 (c-Jun N-terminal kinase) [K04440; EC 2.7.11.24]
* ddit3 (137181278): DNA damage-inducible transcript 3 [K04452]
* 137198192: ubiquilin-1-like isoform X1 [K04523]
* ubqln4 (137199035): (RefSeq) ubiquilin-4 [K04523]
* ube2j2 (137181806): ubiquitin-conjugating enzyme E2 J2 [K04554; EC 2.3.2.23]
* ube2g2 (137192238): ubiquitin-conjugating enzyme E2 G2 [K04555; EC 2.3.2.23]
* prkn (137197474): (RefSeq) E3 ubiquitin-protein ligase parkin [K04556; EC 2.3.2.31]
* ssr4 (137184456): (RefSeq) translocon-associated protein subunit delta [K04571]
* ganabb (137189538): mannosyl-oligosaccharide alpha-1,3-glucosidase [K05546; EC 3.2.1.207]
* nfe2 (137184517): nuclear factor erythroid 2-related factor 2 [K05638]
* nfe2l2a (137192711): nuclear factor erythroid 2-related factor 2 [K05638]
* ube2d1b (137172480): ubiquitin-conjugating enzyme E2 D [K06689; EC 2.3.2.23]
* 137188640: ubiquitin-conjugating enzyme E2 D [K06689; EC 2.3.2.23]
* ube2d2 (137189030): ubiquitin-conjugating enzyme E2 D [K06689; EC 2.3.2.23]
* ube2d4 (137194356): ubiquitin-conjugating enzyme E2 D [K06689; EC 2.3.2.23]
* 137197196: ubiquitin-conjugating enzyme E2 D [K06689; EC 2.3.2.23]
* 137200418: ubiquitin-conjugating enzyme E2 D [K06689; EC 2.3.2.23]
* sec61g (137173023): (RefSeq) protein transport protein Sec61 subunit gamma [K07342]
* mbtps2 (137173770): S2P endopeptidase [K07765; EC 3.4.24.85]
* sar1aa (137172120): (RefSeq) small COPII coat GTPase SAR1B [K07953; EC 3.6.5.-]
* sar1b (137195896): (RefSeq) GTP-binding protein SAR1b [K07953; EC 3.6.5.-]
* sar1ab (137197097): (RefSeq) small COPII coat GTPase SAR1A [K07953; EC 3.6.5.-]
* canx (137188631): (RefSeq) calnexin isoform X1 [K08054]
* pdia3 (137183421): (RefSeq) protein disulfide-isomerase A3 [K08056; EC 5.3.4.1]
* pdia8 (137198917): (RefSeq) protein disulfide isomerase family A, member 8 [K08056; EC 5.3.4.1]
* calr (137187813): calreticulin [K08057]
* calr3a (137188372): calreticulin [K08057]
* calr3b (137194443): calreticulin [K08057]
* mbtps1 (137182544): membrane-bound transcription factor site-1 protease [K08653; EC 3.4.21.112]
* ern2 (137179999): serine/threonine-protein kinase/endoribonuclease IRE1 [K08852; EC 2.7.11.1, 3.1.26.-]
* ern1 (137201071): serine/threonine-protein kinase/endoribonuclease IRE1 [K08852; EC 2.7.11.1, 3.1.26.-]
* eif2ak3 (137200376): eukaryotic translation initiation factor 2-alpha kinase 3 [K08860; EC 2.7.11.1]
* xbp1 (137168118): (RefSeq) X-box-binding protein 1 [K09027]
* atf6b (137198168): cyclic AMP-dependent transcription factor ATF-6 beta [K09049]
* atf6 (137187885): cyclic AMP-dependent transcription factor ATF-6 alpha [K09054]
* sec61b (137191485): (RefSeq) protein transport protein Sec61 subunit beta [K09481]
* hyou1 (137195145): hypoxia up-regulated 1 [K09486]
* hsp90b1 (137183250): (RefSeq) endoplasmin isoform X1 [K09487]
* hspa5 (137170507): (RefSeq) endoplasmic reticulum chaperone BiP [K09490; EC 5.6.1.10]
* dnaja1 (137179780): (RefSeq) dnaJ homolog subfamily A member 1 [K09502]
* dnaja2b (137182969): DnaJ homolog subfamily A member 2 [K09503]
* dnaja2a (137187226): DnaJ homolog subfamily A member 2 [K09503]
* dnajb1a (137167881): DnaJ homolog subfamily B member 1 [K09507]
* dnajb1b (137176751): DnaJ homolog subfamily B member 1 [K09507]
* dnajb2 (137192552): DnaJ homolog subfamily B member 2 [K09508]
* dnajb11 (137193015): DnaJ homolog subfamily B member 11 [K09517]
* dnajb12b (137172202): DnaJ homolog subfamily B member 12 [K09518]
* dnajb12a (137197092): DnaJ homolog subfamily B member 12 [K09518]
* dnajc1 (137194852): DnaJ homolog subfamily C member 1 [K09521]
* dnajc3b (137174166): DnaJ homolog subfamily C member 3 [K09523]
* dnajc3a (137192735): DnaJ homolog subfamily C member 3 [K09523]
* dnajc5ga (137169417): DnaJ homolog subfamily C member 5 [K09525]
* dnajc5aa (137184887): DnaJ homolog subfamily C member 5 [K09525]
* dnajc5ab (137185095): DnaJ homolog subfamily C member 5 [K09525]
* dnajc5gb (137199504): DnaJ homolog subfamily C member 5 [K09525]
* dnajc10 (137193209): (RefSeq) dnaJ homolog subfamily C member 10 [K09530; EC 1.8.4.-]
* sec63 (137168936): translocation protein SEC63 [K09540]
* cryaa (137176993): crystallin, alpha A [K09541]
* 137195583: crystallin, alpha B [K09542]
* bag1 (137194390): (RefSeq) BAG family molecular chaperone regulator 1 [K09555]
* bag2 (137196923): BCL2-associated athanogene 2 [K09556]
* stub1 (137171790): (RefSeq) E3 ubiquitin-protein ligase CHIP [K09561; EC 2.3.2.27]
* 137201090: E3 ubiquitin-protein ligase CHIP-like [K09561; EC 2.3.2.27]
* hspbp1 (137200918): hsp70-interacting protein [K09562]
* p4hb (137179538): (RefSeq) protein disulfide-isomerase [K09580; EC 5.3.4.1]
* pdia4 (137173679): (RefSeq) protein disulfide-isomerase A4 [K09582; EC 5.3.4.1]
* pdia6 (137168760): (RefSeq) protein disulfide-isomerase A6 [K09584; EC 5.3.4.1]
* lman1 (137170857): (RefSeq) protein ERGIC-53 [K10080]
* lman2 (137189906): (RefSeq) vesicular integral-membrane protein VIP36 [K10082]
* edem1 (137181403): ER degradation enhancer, mannosidase alpha-like 1 [K10084]
* edem2 (137185208): ER degradation enhancer, mannosidase alpha-like 2 [K10085]
* si:ch211-282j22.3 (137170720): ER degradation enhancer, mannosidase alpha-like 3 [K10086]
* edem3 (137187927): ER degradation enhancer, mannosidase alpha-like 3 [K10086]
* os9 (137181651): protein OS-9 [K10088]
* fbxo2 (137182074): F-box protein 2 [K10099]
* 137191946: ubiquitin-conjugating enzyme E2 G1-like [K10575; EC 2.3.2.23]
* ube2j1 (137168819): ubiquitin-conjugating enzyme E2 J1 [K10578; EC 2.3.2.23]
* ube4b (137184356): ubiquitin conjugation factor E4 B [K10597; EC 2.3.2.27]
* syvn1 (137189009): E3 ubiquitin-protein ligase synoviolin [K10601; EC 2.3.2.27]
* 137185076: E3 ubiquitin-protein ligase AMFR [K10636; EC 2.3.2.36]
* rnf185 (137170536): E3 ubiquitin-protein ligase RNF5/185 [K10666; EC 2.3.2.27]
* rnf5 (137198685): E3 ubiquitin-protein ligase RNF5/185 [K10666; EC 2.3.2.27]
* rad23aa (137167919): UV excision repair protein RAD23 [K10839]
* rad23b (137170280): UV excision repair protein RAD23 [K10839]
* rad23ab (137188375): UV excision repair protein RAD23 [K10839]
* ero1a (137199997): ERO1-like protein alpha [K10950; EC 1.8.4.-]
* sec61a1a (137181610): (RefSeq) protein transport protein Sec61 subunit alpha-like 1 [K10956]
* 137181957: protein transport protein Sec61 subunit alpha-like 1 [K10956]
* derl1 (137191837): Derlin-1 [K11519]
* uggt2 (137192734): UDP-glucose:glycoprotein glucosyltransferase [K11718; EC 2.4.1.-]
* uggt1 (137199885): UDP-glucose:glycoprotein glucosyltransferase [K11718; EC 2.4.1.-]
* atxn3 (137200257): ataxin-3 [K11863; EC 3.4.22.-]
* sec62 (137194423): (RefSeq) translocation protein SEC62 [K12275]
* rpn1 (137181948): dolichyl-diphosphooligosaccharide---protein glycosyltransferase subunit 1 (ribophorin I) [K12666]
* rpn2 (137182064): dolichyl-diphosphooligosaccharide---protein glycosyltransferase subunit 2 (ribophorin II) [K12667]
* dad1 (137193701): dolichyl-diphosphooligosaccharide---protein glycosyltransferase subunit DAD1/OST2 [K12668]
* ddost (137184160): dolichyl-diphosphooligosaccharide---protein glycosyltransferase subunit DDOST/WBP1 [K12670]
* ssr1 (137172966): (RefSeq) translocon-associated protein subunit alpha isoform X1 [K13249]
* 137181751: translocon-associated protein subunit alpha-like [K13249]
* ssr2 (137198062): (RefSeq) translocon-associated protein subunit beta [K13250]
* ssr3 (137185891): (RefSeq) translocon-associated protein subunit gamma [K13251]
* zgc:136908 (137176780): (RefSeq) transitional endoplasmic reticulum ATPase [K13525]
* vcp (137196084): (RefSeq) transitional endoplasmic reticulum ATPase [K13525]
* yod1 (137181131): ubiquitin thioesterase OTU1 [K13719; EC 3.1.2.-]
* txndc5 (137173436): (RefSeq) thioredoxin domain-containing protein 5 [K13984; EC 5.3.4.1]
* derl2 (137171335): Derlin-2/3 [K13989]
* ckap4 (137175909): cytoskeleton-associated protein 4 [K13999]
* rrbp1a (137196842): ribosome-binding protein 1 [K14000]
* sil1 (137188947): nucleotide exchange factor SIL1 [K14001]
* preb (137191998): (RefSeq) prolactin regulatory element-binding protein isoform X1 [K14003]
* sec13 (137180954): (RefSeq) protein SEC13 homolog [K14004]
* sec31a (137171054): (RefSeq) protein transport protein Sec31A isoform X1 [K14005]
* sec31b (137172526): (RefSeq) protein transport protein Sec31A isoform X1 [K14005]
* sec23b (137178577): (RefSeq) protein transport protein Sec23B [K14006]
* sec23a (137199249): (RefSeq) LOW QUALITY PROTEIN: protein transport protein Sec23A [K14006]
* si:dkey-13n15.2 (137168273): (RefSeq) protein transport protein Sec24C isoform X1 [K14007]
* sec24c (137171521): (RefSeq) protein transport protein Sec24C isoform X1 [K14007]
* sec24d (137175093): (RefSeq) protein transport protein Sec24D [K14007]
* sec24b (137189876): (RefSeq) protein transport protein Sec24B isoform X1 [K14007]
* sec24a (137195897): (RefSeq) protein transport protein Sec24A isoform X1 [K14007]
* erlec1 (137196895): endoplasmic reticulum lectin 1 [K14008]
* bcap31 (137185155): (RefSeq) B-cell receptor-associated protein 31 [K14009]
* tram1 (137173207): translocating chain-associated membrane protein 1 [K14010]
* zgc:113278 (137184762): translocating chain-associated membrane protein 1 [K14010]
* ubxn6 (137188033): UBX domain-containing protein 6 [K14011]
* nsfl1c (137184016): (RefSeq) NSFL1 cofactor p47 [K14012]
* svip (137183174): small VCP/p97-interacting protein [K14014]
* nploc4 (137171820): nuclear protein localization protein 4 [K14015]
* ufd1l (137199825): ubiquitin fusion degradation protein 1 [K14016]
* plaa (137175255): phospholipase A-2-activating protein [K14018]
* wfs1a (137179686): wolfamin [K14020]
* wfs1b (137189443): wolfamin [K14020]
* selenos (137188358): selenoprotein S [K14025]
* sel1l (137168965): SEL1 protein [K14026]
* herpud1 (137182605): homocysteine-responsive endoplasmic reticulum-resident ubiquitin-like domain member 1 protein [K14027]
* tusc3 (137176257): dolichyl-diphosphooligosaccharide---protein glycosyltransferase subunit MAGT1/TUSC3 [K19478]
* 137188876: dolichyl-diphosphooligosaccharide---protein glycosyltransferase subunit MAGT1/TUSC3 [K19478]
* man1b1a (137170733): (RefSeq) endoplasmic reticulum mannosyl-oligosaccharide 1,2-alpha-mannosidase [K23741; EC 3.2.1.209]
* man1b1b (137190921): (RefSeq) mannosidase, alpha, class 1B, member 1b isoform X1 [K23741; EC 3.2.1.209]
* ubxn1 (137189537): UBX domain-containing protein 1/4 [K24348]
* ubxn4 (137193252): UBX domain-containing protein 1/4 [K24348]
* ostc (137174068): oligosaccharyltransferase complex subunit OSTC [K26501]
* tmem258 (137183121): transmembrane protein 258 [K26502]
* krtcap2 (137191393): dolichyl-diphosphooligosaccharide--protein glycosyltransferase subunit KCP2 [K28202]
